Organism: Panaeolus cyanescens. Proteins placed by automatic annotation (unreviewed entries).

Member: 2-methoxy-6-polyprenyl-1,4-benzoquinol methylase (EC 2.1.1.201). Genes: COQ5 (CVT24_007974, A0A409YQT5)
  a 2-methoxy-6-(all-trans-polyprenyl)benzene-1,4-diol + S-adenosyl-L-methionine = a 5-methoxy-2-methyl-3-(all-trans-polyprenyl)benzene-1,4-diol + S-adenosyl-L-homocysteine + H(+) [RHEA:28286]
Member: 4-hydroxybenzoate polyprenyltransferase (EC 2.5.1.39). Genes: CVT24_008710 (A0A409VKI5)
  an all-trans-polyprenyl diphosphate + 4-hydroxybenzoate = a 4-hydroxy-3-(all-trans-polyprenyl)benzoate + diphosphate [RHEA:44504]
Member: 3-demethoxyubiquinol 3-hydroxylase (EC 1.14.99.60). Genes: COQ7 (CVT24_003252, A0A409W1T8)
  a 5-methoxy-2-methyl-3-(all-trans-polyprenyl)benzene-1,4-diol + AH2 + O2 = a 3-demethylubiquinol + A + H2O [RHEA:50908]
Member: 4-hydroxy-3-methoxy-5-polyprenylbenzoate decarboxylase (EC 4.1.1.130). Genes: COQ4 (CVT24_009112, A0A409VEQ7)
  a 4-hydroxy-3-methoxy-5-(all-trans-polyprenyl)benzoate + H(+) = a 2-methoxy-6-(all-trans-polyprenyl)phenol + CO2 [RHEA:81179]
Member: 2-methoxy-6-polyprenylphenol 4-hydroxylase (EC 1.14.15.46); 4-hydroxy-3-polyprenylbenzoate 5-hydroxylase (EC 1.14.15.45). Genes: COQ6 (CVT24_001487, A0A409VT70)
  a 2-methoxy-6-(all-trans-polyprenyl)phenol + 2 reduced [2Fe-2S]-[ferredoxin] + O2 + 2 H(+) = a 2-methoxy-6-(all-trans-polyprenyl)benzene-1,4-diol + 2 oxidized [2Fe-2S]-[ferredoxin] + H2O [RHEA:81183]
  a 4-hydroxy-3-(all-trans-polyprenyl)benzoate + 2 reduced [2Fe-2S]-[ferredoxin] + O2 + 2 H(+) = a 3,4-dihydroxy-5-(all-trans-polyprenyl)benzoate + 2 oxidized [2Fe-2S]-[ferredoxin] + H2O [RHEA:81195]
Other members. Genes: CVT24_003159 (A0A409VP30)

Pathway: ubiquinone biosynthesis (cofactor biosynthesis) in Panaeolus cyanescens.
